detoxification of reactive carbonyls in chloroplasts

Organism: Trifolium pratense
Source: RedcloverCyc enzyme list, placed on PMN pathways by enzyme name (computationally predicted pathway/genome database)

Identifier: PWY-6786
Synonyms: detoxification of small reactive electrophile species in chloroplasts
Pathway class: Metabolic Clusters; Detoxification
Linked pathways: (Z)-3-hexanal -> lipid peroxidation; (E)-2-pentenal -> lipid peroxidation; pent-1-en-3-one -> lipid peroxidation; (E)-2-hexenal -> lipd peroxidation; trans-4-hexen-3-one -> lipid peroxidation; but-1-en-3-one -> lipid peroxidation; (Z)-but-2-enal -> lipid peroxidation; acrolein -> lipid peroxidation
Evidence in the reference record: author statement, experimental
References: PMID 21169366, 19616008

Summary (from the reference record of this pathway):
General Background Oxidative stress in plants often occurs in response to biotic and abiotic stresses. The reactive oxygen species that form under oxidative stress can damage numerous biomolecules, including proteins and lipids. The chloroplast, an organelle often subject to oxidative stress, contains a high proportion of linolenic and linoleic acids in its membrane. When these prevalent fatty acids undergo lipid peroxidation, a variety of short-chain carbonyls may be formed. A subset of these, α,β-unsaturated carbonyls, such as acrolein are known to cause damage to cells and tissues. In chloroplasts, this damage can threaten to disrupt to vital process of photosynthesis [PMID 18538576, 19578873, 12694595]. Therefore, several mechnisms for detoxifying these reactive carbonyl compounds are present in chloroplasts [PMID 21169366]. Glutathione-S-transferase (GST)-based modification of toxic compounds is one robust system that is supported by high levels of glutathione in the chloroplast. But, there is evidence that compounds such as acrolein reduce the rate of photosynthesis when glutathione needed for detoxification in not available to allow the function of several Calvin cycle enzymes [PMID 19578873]. The NADPH-dependent set of reactions depicted in this metabolic cluster provide another means for reducing the toxicity of reactive eletrophilic carbonyl compounds in the chloroplast [PMID 21169366, 19616008]. Similar pathways for detoxification are likely to exist in the mitochondria and cytosol, but, they will be carried out by a set of related enzymes present in those compartments [PMID 21169366]. About This Pathway Two different type of enzymatic activities that can be used to minimize the threat posed by reactive carbonyl compounds are shown in this metabolic cluster. AOR acts to reduce the the unsaturated bond on α,β-unsaturated carbonyls, leading to the production of saturated ketones and aldehydes. Although the action of this enzyme is important, it cannot detoxify the whole assortment of reactive carbonyl compounds on its own. First, it does not show strong activity against α,β-unsaturated carbonyls that have more than 5 carbons. Second, the saturated aldehydes produced by AOR can also be dangerous to the plant. Therefore, additional enzymes with over-lapping substrate specificities, namely, a chloroplastic aldo-keto reductase and chloroplastic aldehyde reductase contribute to the protection of this organelle by reducing the carbonyl groups on toxic compounds to yield the corresponding alcohols [PMID 21169366, 19616008].

Reactions in order:
1. acrolein + NADPH + H+ <=> allyl alcohol + NADP+ (EC 1.1.1.54; ALLYL-ALCOHOL-DEHYDROGENASE-RXN)
   enzyme: acrolein aldehyde reductase, encoded by TP57577_TGAC_V2_GENE27328, TP57577_TGAC_V2_GENE8833, TP57577_TGAC_V2_GENE5562, TP57577_TGAC_V2_GENE5613, TP57577_TGAC_V2_GENE29433
2. acrolein + NADPH + H+ => 1-propanal + NADP+ (EC 1.3.1; RXN-12281)
   enzyme: acrolein reductase, encoded by TP57577_TGAC_V2_GENE36606
3. H+ + methylglyoxal + NADPH => hydroxyacetone + NADP+ (EC 1.1.1.21; RXN0-4281)
   enzyme: methylglyoxal reductase, encoded by TP57577_TGAC_V2_GENE32804, TP57577_TGAC_V2_GENE32835, TP57577_TGAC_V2_GENE27328, TP57577_TGAC_V2_GENE37055, TP57577_TGAC_V2_GENE18127, TP57577_TGAC_V2_GENE35679, TP57577_TGAC_V2_GENE33201, TP57577_TGAC_V2_GENE6061, TP57577_TGAC_V2_GENE8833, TP57577_TGAC_V2_GENE5562, TP57577_TGAC_V2_GENE5613, TP57577_TGAC_V2_GENE13195, TP57577_TGAC_V2_GENE29433
4. (Z)-3-hexanal + NADPH + H+ => (Z)-hex-3-en-ol + NADP+ (EC 1.1.1; RXN-12300)
   enzyme: cis-3-hexenal reducatase, encoded by TP57577_TGAC_V2_GENE32804, TP57577_TGAC_V2_GENE32835, TP57577_TGAC_V2_GENE37055, TP57577_TGAC_V2_GENE18127, TP57577_TGAC_V2_GENE35679, TP57577_TGAC_V2_GENE33201, TP57577_TGAC_V2_GENE6061, TP57577_TGAC_V2_GENE13195
5. (E)-2-hexenal + NADPH + H+ => (E)-2-hexenol + NADP+ (EC 1.1.1.2; RXN-12299)
   enzyme: trans-2-hexenal reductase, encoded by TP57577_TGAC_V2_GENE32804, TP57577_TGAC_V2_GENE32835, TP57577_TGAC_V2_GENE27328, TP57577_TGAC_V2_GENE37055, TP57577_TGAC_V2_GENE18127, TP57577_TGAC_V2_GENE35679, TP57577_TGAC_V2_GENE33201, TP57577_TGAC_V2_GENE6061, TP57577_TGAC_V2_GENE8833, TP57577_TGAC_V2_GENE5562, TP57577_TGAC_V2_GENE5613, TP57577_TGAC_V2_GENE13195, TP57577_TGAC_V2_GENE29433
6. (E)-2-pentenal + NADPH + H+ => (E)-2-pentenol + NADP+ (EC 1.1.1; RXN-12297)
   enzyme: trans-2-pentenal reductase, encoded by TP57577_TGAC_V2_GENE32804, TP57577_TGAC_V2_GENE32835, TP57577_TGAC_V2_GENE27328, TP57577_TGAC_V2_GENE37055, TP57577_TGAC_V2_GENE18127, TP57577_TGAC_V2_GENE35679, TP57577_TGAC_V2_GENE33201, TP57577_TGAC_V2_GENE6061, TP57577_TGAC_V2_GENE8833, TP57577_TGAC_V2_GENE5562, TP57577_TGAC_V2_GENE5613, TP57577_TGAC_V2_GENE13195, TP57577_TGAC_V2_GENE29433
7. trans-4-hexen-3-one + NADPH + H+ => hexan-3-one + NADP+ (EC 1.3.1; RXN-12296)
   enzyme: trans-4-hexen-3-one reductase, encoded by TP57577_TGAC_V2_GENE36606
8. pent-1-en-3-one + NADPH + H+ => 1-pentan-3-one + NADP+ (EC 1.3.1; RXN-12295)
   enzyme: 1-penten-3-one reductase, encoded by TP57577_TGAC_V2_GENE36606
9. but-1-en-3-one + NADPH + H+ => butan-2-one + NADP+ (EC 1.3.1; RXN-12293)
   enzyme: but-1-en-3-one reductase, encoded by TP57577_TGAC_V2_GENE36606
10. (Z)-but-2-enal + NADPH + H+ => 1-butanal + NADP+ (EC 1.3.1; RXN-12292)
   enzyme: crotonaldehyde redutase, encoded by TP57577_TGAC_V2_GENE36606

Genes (14): TP57577_TGAC_V2_GENE27328, TP57577_TGAC_V2_GENE8833, TP57577_TGAC_V2_GENE5562, TP57577_TGAC_V2_GENE5613, TP57577_TGAC_V2_GENE29433, TP57577_TGAC_V2_GENE36606, TP57577_TGAC_V2_GENE32804, TP57577_TGAC_V2_GENE32835, TP57577_TGAC_V2_GENE37055, TP57577_TGAC_V2_GENE18127, TP57577_TGAC_V2_GENE35679, TP57577_TGAC_V2_GENE33201, TP57577_TGAC_V2_GENE6061, TP57577_TGAC_V2_GENE13195
